A KEGG organism pathway
Organism: Planococcus faecalis (Prokaryotes > Bacteria > Bacilli > Planococcus)
Derived from the reference map by orthology, which does not show that the pathway is active here.

Interactions and regulation (reference wiring, genes placed by orthology):
  Key: -> activation, -| inhibition, => induced expression, =| repressed expression, --- binding, -+- dissociation, ..> indirect effect, -/- lost interaction, ... state change.
  Orthophosphate is linked to AJGP001_06775 [phoR] (relation type not given)
  AJGP001_06775 [phoR] -> AJGP001_06770 [phoB1]/AJGP001_12910 [phoB1] (phosphorylation)
  AJGP001_06770 [phoB1]/AJGP001_12910 [phoB1] => AJGP001_16895 [ALP]
  Potassium cation -> AJGP001_15515 [kdpD]/AJGP001_15925 [kdpD]
  AJGP001_15515 [kdpD]/AJGP001_15925 [kdpD] -> AJGP001_15930 [kdpE] (phosphorylation)
  AJGP001_15930 [kdpE] => AJGP001_15915 [kdpA]

Genes:
  AJGP001_06775: PAS domain-containing sensor histidine kinase [K07636; EC 2.7.13.3]
  AJGP001_06770: DNA-binding response regulator [K07658]
  AJGP001_12910: DNA-binding response regulator [K07658]
  AJGP001_16895: alkaline phosphatase [K01077; EC 3.1.3.1]
  AJGP001_07780: phosphate-binding protein [K02040]
  AJGP001_13640: serine protease [K04771; EC 3.4.21.107]
  AJGP001_01000: hypothetical protein [K02406]
  AJGP001_01210: RNA polymerase subunit sigma [K02405]
  AJGP001_01045: flagellar motor protein MotA [K02556]
  AJGP001_15515: histidine kinase [K07646; EC 2.7.13.3]
  AJGP001_15925: two-component sensor histidine kinase [K07646; EC 2.7.13.3]
  AJGP001_15930: DNA-binding response regulator [K07667]
  AJGP001_15915: potassium-transporting ATPase subunit KdpA [K01546]
  AJGP001_15910: potassium-transporting ATPase subunit
  AJGP001_15905: potassium-transporting ATPase subunit

This pathway is Two-component system - Planococcus faecalis.
KEGG pathway pfae02020
Class: Environmental Information Processing > Signal transduction
